Organism: Paludisphaera borealis. Proteins placed by automatic annotation (unreviewed entries).

Sub-pathway: L-histidine from 5-phospho-alpha-D-ribose 1-diphosphate
Step 1 of 9: ATP phosphoribosyltransferase (EC 2.4.2.17). Genes: hisG (BSF38_02378, A0A1U7CPQ5)
  1-(5-phospho-beta-D-ribosyl)-ATP + diphosphate = 5-phospho-alpha-D-ribose 1-diphosphate + ATP [RHEA:18473]
Step 3 of 9: phosphoribosyl-AMP cyclohydrolase (EC 3.5.4.19); phosphoribosyl-ATP diphosphatase (EC 3.6.1.31). Genes: hisI (BSF38_00670, A0A1U7CJY8)
  1-(5-phospho-beta-D-ribosyl)-5'-AMP + H2O = 1-(5-phospho-beta-D-ribosyl)-5-[(5-phospho-beta-D-ribosylamino)methylideneamino]imidazole-4-carboxamide [RHEA:20049]
  1-(5-phospho-beta-D-ribosyl)-ATP + H2O = 1-(5-phospho-beta-D-ribosyl)-5'-AMP + diphosphate + H(+) [RHEA:22828]
Step 4 of 9: 1-(5-phosphoribosyl)-5-[(5-phosphoribosylamino)methylideneamino]imidazole-4-carboxamide isomerase (EC 5.3.1.16). Genes: hisA_2 (BSF38_04902, A0A1U7CWR5)
  1-(5-phospho-beta-D-ribosyl)-5-[(5-phospho-beta-D-ribosylamino)methylideneamino]imidazole-4-carboxamide = 5-[(5-phospho-1-deoxy-D-ribulos-1-ylimino)methylamino]-1-(5-phospho-beta-D-ribosyl)imidazole-4-carboxamide [RHEA:15469]
Step 5 of 9: imidazole glycerol-phosphate synthase (EC 4.3.2.10). Genes: hisF (BSF38_04039, A0A1U7CUE2)
  5-[(5-phospho-1-deoxy-D-ribulos-1-ylimino)methylamino]-1-(5-phospho-beta-D-ribosyl)imidazole-4-carboxamide + L-glutamine = D-erythro-1-(imidazol-4-yl)glycerol 3-phosphate + 5-amino-1-(5-phospho-beta-D-ribosyl)imidazole-4-carboxamide + L-glutamate + H(+) [RHEA:24793]
Step 5 of 9: imidazole glycerol-phosphate synthase (EC 4.3.2.10); glutaminase (EC 3.5.1.2). Genes: hisH1 (BSF38_04900, A0A1U7CWQ7)
  5-[(5-phospho-1-deoxy-D-ribulos-1-ylimino)methylamino]-1-(5-phospho-beta-D-ribosyl)imidazole-4-carboxamide + L-glutamine = D-erythro-1-(imidazol-4-yl)glycerol 3-phosphate + 5-amino-1-(5-phospho-beta-D-ribosyl)imidazole-4-carboxamide + L-glutamate + H(+) [RHEA:24793]
  L-glutamine + H2O = L-glutamate + NH4(+) [RHEA:15889]
Step 6 of 9: imidazoleglycerol-phosphate dehydratase (EC 4.2.1.19). Genes: hisB (BSF38_05473, A0A1U7CY62)
  D-erythro-1-(imidazol-4-yl)glycerol 3-phosphate = 3-(imidazol-4-yl)-2-oxopropyl phosphate + H2O [RHEA:11040]
Step 7 of 9: histidinol-phosphate transaminase (EC 2.6.1.9). Genes: hisC_2 (BSF38_05474, A0A1U7CYB9)
  L-histidinol phosphate + 2-oxoglutarate = 3-(imidazol-4-yl)-2-oxopropyl phosphate + L-glutamate [RHEA:23744]

Pathway: L-histidine biosynthesis (amino-acid biosynthesis) in Paludisphaera borealis.
